Thyroid hormone biosynthesis in Atlantisia rogersi

Class: Hormone biosynthesis. Proteins placed by automatic annotation (unreviewed entries).

Member: NAD(P)H oxidase (H2O2-forming) (EC 1.6.3.1). Genes: Duox2 (ATLROG_R03440, A0A7L3WJK8)
  NADPH + O2 + H(+) = H2O2 + NADP(+) [RHEA:11260]
  NADH + O2 + H(+) = H2O2 + NAD(+) [RHEA:11264]
